Organism: Carica papaya
Source: MapMan bin assignment (PLAZA 5.0)

Genes assigned to this bin (3):
- Cpa.g.sc46.68
- Cpa.g.sc187.12
- Cpa.g.sc152.59

MapMan bin: Cytoskeleton organisation > microfilament network > myosin microfilament-based motor protein activities > myosin adaptor protein (MadB)
Identifier: 20.2.4.5
Parent bin: Cytoskeleton organisation > microfilament network > myosin microfilament-based motor protein activities
